# FANhyb_rscf00000490.1.g00005.1 targets (part 3 of 4)

Organism: Fragaria x ananassa
Source: PlantRegMap
Method: promoter scan with the factor's binding motif, no further support

Genes with the motif in their promoter, continued:
FANhyb_icon16287289_s.1.g00001.1, FANhyb_rscf00000215.1.g00013.1, FANhyb_rscf00003299.1.g00002.1, FANhyb_icon19731019_s.1.g00001.1, FANhyb_icon00002003_a.1.g00001.1, FANhyb_rscf00000305.1.g00003.1, FANhyb_icon00062800_a.1.g00001.1, FANhyb_icon00002535_a.1.g00001.1, FANhyb_rscf00000898.1.g00004.1, FANhyb_rscf00001441.1.g00001.1, FANhyb_rscf00000018.1.g00018.1, FANhyb_rscf00000904.1.g00006.1, FANhyb_icon00026308_a.1.g00001.1, FANhyb_rscf00001817.1.g00001.1, FANhyb_icon17296940_s.1.g00001.1, FANhyb_rscf00000134.1.g00004.1, FANhyb_icon00011713_a.1.g00001.1, FANhyb_rscf00001036.1.g00002.1, FANhyb_rscf00007557.1.g00001.1, FANhyb_icon17473182_o.1.g00001.1, FANhyb_icon20092349_s.1.g00001.1, FANhyb_iscf00205279_s.1.g00001.1, FANhyb_rscf00000446.1.g00004.1, FANhyb_icon19315529_o.1.g00001.1, FANhyb_rscf00003691.1.g00001.1,
FANhyb_icon00004074_a.1.g00001.1, FANhyb_icon00005035_a.1.g00001.1, FANhyb_rscf00000417.1.g00004.1, FANhyb_rscf00001125.1.g00001.1, FANhyb_icon00008202_a.1.g00001.1, FANhyb_icon17591909_s.1.g00001.1, FANhyb_rscf00000185.1.g00003.1, FANhyb_iscf00028137_s.1.g00001.1, FANhyb_icon00002663_a.1.g00001.1, FANhyb_icon16938972_o.1.g00001.1, FANhyb_icon16116831_o.1.g00001.1, FANhyb_icon18348073_s.1.g00001.1, FANhyb_rscf00000338.1.g00009.1, FANhyb_rscf00001071.1.g00003.1, FANhyb_rscf00000054.1.g00022.1, FANhyb_icon00054218_a.1.g00001.1, FANhyb_rscf00000254.1.g00009.1, FANhyb_icon15163373_s.1.g00001.1, FANhyb_icon00063435_a.1.g00001.1, FANhyb_rscf00000062.1.g00022.1, FANhyb_icon17854355_s.1.g00001.1, FANhyb_icon19112565_s.1.g00001.1, FANhyb_rscf00001849.1.g00002.1, FANhyb_icon00020325_a.1.g00001.1, FANhyb_icon13451445_r.1.g00001.1,
FANhyb_rscf00000401.1.g00005.1, FANhyb_rscf00005745.1.g00002.1, FANhyb_rscf00000058.1.g00002.1, FANhyb_rscf00001381.1.g00002.1, FANhyb_icon14640459_r.1.g00001.1, FANhyb_rscf00001030.1.g00005.1, FANhyb_icon00009760_a.1.g00001.1, FANhyb_icon00004675_a.1.g00001.1, FANhyb_icon00058966_a.1.g00001.1, FANhyb_icon00049450_a.1.g00001.1, FANhyb_icon00046877_a.1.g00001.1, FANhyb_icon00023756_a.1.g00001.1, FANhyb_icon00015893_a.1.g00001.1, FANhyb_icon16672235_s.1.g00001.1, FANhyb_rscf00000620.1.g00002.1, FANhyb_rscf00003188.1.g00001.1, FANhyb_icon16035277_o.1.g00001.1, FANhyb_icon00017497_a.1.g00001.1, FANhyb_icon19252245_o.1.g00001.1, FANhyb_icon00060300_a.1.g00001.1, FANhyb_icon00002799_a.1.g00001.1, FANhyb_rscf00000561.1.g00005.1, FANhyb_rscf00000038.1.g00008.1, FANhyb_rscf00000162.1.g00012.1, FANhyb_rscf00000299.1.g00005.1,
FANhyb_icon00014362_a.1.g00001.1, FANhyb_icon00014006_a.1.g00001.1, FANhyb_icon00033827_a.1.g00001.1, FANhyb_icon00028220_a.1.g00001.1, FANhyb_rscf00003378.1.g00001.1, FANhyb_icon19202479_o.1.g00001.1, FANhyb_icon00010227_a.1.g00001.1, FANhyb_rscf00000758.1.g00004.1, FANhyb_icon00054504_a.1.g00001.1, FANhyb_rscf00000932.1.g00003.1, FANhyb_iscf00141835_s.1.g00001.1, FANhyb_rscf00000306.1.g00009.1, FANhyb_icon00060709_a.1.g00001.1, FANhyb_icon18290295_o.1.g00001.1, FANhyb_rscf00000661.1.g00001.1, FANhyb_icon00003878_a.1.g00001.1, FANhyb_rscf00000925.1.g00003.1, FANhyb_icon16049813_o.1.g00001.1, FANhyb_icon00023316_a.1.g00001.1, FANhyb_icon19238309_o.1.g00001.1, FANhyb_rscf00002874.1.g00001.1, FANhyb_icon13936345_r.1.g00001.1, FANhyb_icon00013319_a.1.g00002.1, FANhyb_icon00060335_a.1.g00001.1, FANhyb_rscf00001135.1.g00002.1,
FANhyb_iscf00029127_s.1.g00001.1, FANhyb_rscf00000626.1.g00005.1, FANhyb_rscf00000370.1.g00010.1, FANhyb_icon00019421_a.1.g00001.1, FANhyb_icon18343963_o.1.g00001.1, FANhyb_icon00051125_a.1.g00001.1, FANhyb_rscf00005085.1.g00001.1, FANhyb_icon14122303_r.1.g00002.1, FANhyb_rscf00000152.1.g00006.1, FANhyb_rscf00001137.1.g00003.1, FANhyb_rscf00001612.1.g00005.1, FANhyb_iscf00279896_1_o.1.g00001.1, FANhyb_icon15344337_o.1.g00001.1, FANhyb_icon00016641_a.1.g00001.1, FANhyb_icon00006396_a.1.g00001.1, FANhyb_icon19770143_s.1.g00001.1, FANhyb_icon00045389_a.1.g00001.1, FANhyb_rscf00004920.1.g00001.1, FANhyb_icon00043353_a.1.g00001.1, FANhyb_icon00001142_a.1.g00001.1, FANhyb_rscf00000105.1.g00006.1, FANhyb_icon15834444_r.1.g00001.1, FANhyb_icon18525027_s.1.g00001.1, FANhyb_icon00025781_a.1.g00001.1, FANhyb_rscf00000002.1.g00040.1,
FANhyb_icon00064217_a.1.g00001.1, FANhyb_icon00028588_a.1.g00001.1, FANhyb_icon00032515_a.1.g00001.1, FANhyb_icon00044568_a.1.g00001.1, FANhyb_icon19017859_s.1.g00001.1, FANhyb_icon19089327_o.1.g00001.1, FANhyb_icon00024725_a.1.g00001.1, FANhyb_icon18959393_s.1.g00001.1, FANhyb_icon16900636_r.1.g00001.1, FANhyb_rscf00000121.1.g00002.1, FANhyb_rscf00000117.1.g00011.1, FANhyb_rscf00005825.1.g00001.1, FANhyb_rscf00000020.1.g00007.1, FANhyb_rscf00000292.1.g00004.1, FANhyb_icon19947017_s.1.g00001.1, FANhyb_iscf00187510_1_s.1.g00001.1, FANhyb_icon00000057_a.1.g00001.1, FANhyb_iscf00153604_r.1.g00001.1, FANhyb_icon00049144_a.1.g00001.1, FANhyb_icon00037712_a.1.g00001.1, FANhyb_rscf00000077.1.g00002.1, FANhyb_icon19542759_s.1.g00001.1, FANhyb_icon16914602_o.1.g00001.1, FANhyb_icon00053155_a.1.g00001.1, FANhyb_rscf00000020.1.g00012.1,
FANhyb_icon00013207_a.1.g00001.1, FANhyb_rscf00005094.1.g00001.1, FANhyb_icon18700703_r.1.g00001.1, FANhyb_icon18472373_s.1.g00001.1, FANhyb_icon00017696_a.1.g00001.1, FANhyb_rscf00000410.1.g00007.1, FANhyb_icon00035315_a.1.g00001.1, FANhyb_icon00046650_a.1.g00001.1, FANhyb_icon00048772_a.1.g00001.1, FANhyb_icon18526013_o.1.g00001.1, FANhyb_icon00021390_a.1.g00001.1, FANhyb_rscf00000675.1.g00004.1, FANhyb_icon00029520_a.1.g00001.1, FANhyb_icon00041545_a.1.g00001.1, FANhyb_rscf00007306.1.g00001.1, FANhyb_icon20024023_s.1.g00001.1, FANhyb_icon18637605_o.1.g00001.1, FANhyb_iscf00178858_s.1.g00001.1, FANhyb_icon19168383_s.1.g00001.1, FANhyb_icon19827467_s.1.g00001.1, FANhyb_icon00000311_a.1.g00001.1, FANhyb_icon19182953_s.1.g00001.1, FANhyb_icon00025866_a.1.g00001.1, FANhyb_icon19587177_s.1.g00001.1, FANhyb_icon14149829_s.1.g00001.1,
FANhyb_icon15942668_s.1.g00001.1, FANhyb_icon00014251_a.1.g00001.1, FANhyb_icon00014001_a.1.g00001.1, FANhyb_icon20085933_s.1.g00001.1, FANhyb_rscf00001420.1.g00002.1, FANhyb_icon15509558_s.1.g00001.1, FANhyb_icon13484783_r.1.g00001.1, FANhyb_icon00024891_a.1.g00001.1, FANhyb_icon00017110_a.1.g00001.1, FANhyb_rscf00000228.1.g00004.1, FANhyb_icon20440521_s.1.g00001.1, FANhyb_icon19041851_s.1.g00001.1, FANhyb_icon00016731_a.1.g00001.1, FANhyb_icon17545313_o.1.g00001.1, FANhyb_rscf00000687.1.g00001.1, FANhyb_icon00008698_a.1.g00001.1, FANhyb_rscf00000868.1.g00002.1, FANhyb_icon19268743_o.1.g00001.1, FANhyb_icon00005561_a.1.g00001.1, FANhyb_icon00007310_a.1.g00001.1, FANhyb_icon17381390_o.1.g00001.1, FANhyb_icon00045921_a.1.g00001.1, FANhyb_rscf00000073.1.g00025.1, FANhyb_icon00011467_a.1.g00001.1, FANhyb_icon00003233_a.1.g00001.1,
FANhyb_icon00054124_a.1.g00001.1, FANhyb_rscf00005230.1.g00002.1, FANhyb_iscf00016347_2_s.1.g00001.1, FANhyb_rscf00002279.1.g00002.1, FANhyb_icon17648175_o.1.g00001.1, FANhyb_rscf00000486.1.g00002.1, FANhyb_icon00050602_a.1.g00001.1, FANhyb_icon16510279_o.1.g00001.1, FANhyb_icon16788475_s.1.g00001.1, FANhyb_icon00044749_a.1.g00001.1, FANhyb_rscf00000253.1.g00004.1, FANhyb_rscf00000687.1.g00003.1, FANhyb_icon00048616_a.1.g00001.1, FANhyb_rscf00000113.1.g00007.1, FANhyb_icon17215944_o.1.g00001.1, FANhyb_icon15892312_s.1.g00001.1, FANhyb_rscf00000004.1.g00040.1, FANhyb_rscf00001017.1.g00004.1, FANhyb_icon00010320_a.1.g00001.1, FANhyb_icon16527301_s.1.g00001.1, FANhyb_rscf00000040.1.g00008.1, FANhyb_rscf00000224.1.g00010.1, FANhyb_rscf00001353.1.g00002.1, FANhyb_icon14068767_r.1.g00001.1, FANhyb_icon19234573_s.1.g00001.1,
FANhyb_icon15262559_o.1.g00001.1, FANhyb_rscf00000205.1.g00012.1, FANhyb_rscf00006934.1.g00001.1, FANhyb_icon14566553_o.1.g00001.1, FANhyb_rscf00000583.1.g00003.1, FANhyb_icon18386325_s.1.g00001.1, FANhyb_icon20222165_s.1.g00001.1, FANhyb_rscf00001600.1.g00002.1, FANhyb_icon17787791_o.1.g00001.1, FANhyb_icon00011691_a.1.g00001.1, FANhyb_icon00029683_a.1.g00001.1, FANhyb_icon00036056_a.1.g00001.1, FANhyb_icon18148175_s.1.g00001.1, FANhyb_icon18016935_s.1.g00001.1, FANhyb_rscf00005163.1.g00001.1, FANhyb_rscf00000906.1.g00003.1, FANhyb_icon00006757_a.1.g00001.1, FANhyb_icon00004242_a.1.g00001.1, FANhyb_rscf00000020.1.g00037.1, FANhyb_rscf00004923.1.g00001.1, FANhyb_rscf00002899.1.g00002.1, FANhyb_icon00011052_a.1.g00001.1, FANhyb_icon00012818_a.1.g00001.1, FANhyb_icon00026740_a.1.g00001.1, FANhyb_icon18756239_s.1.g00001.1,
FANhyb_icon00030034_a.1.g00001.1, FANhyb_rscf00000001.1.g00042.1, FANhyb_rscf00000003.1.g00007.1, FANhyb_icon15768050_r.1.g00001.1, FANhyb_icon16740067_r.1.g00001.1, FANhyb_rscf00001286.1.g00001.1, FANhyb_rscf00001202.1.g00004.1, FANhyb_rscf00007482.1.g00001.1, FANhyb_icon00030429_a.1.g00001.1, FANhyb_icon00010674_a.1.g00001.1, FANhyb_rscf00001686.1.g00002.1, FANhyb_icon00016747_a.1.g00001.1, FANhyb_icon00007253_a.1.g00001.1, FANhyb_rscf00001380.1.g00003.1, FANhyb_icon18051021_s.1.g00001.1, FANhyb_icon00021045_a.1.g00001.1, FANhyb_icon00042790_a.1.g00001.1, FANhyb_icon19585509_s.1.g00001.1, FANhyb_rscf00001648.1.g00003.1, FANhyb_rscf00000705.1.g00003.1, FANhyb_icon16548725_s.1.g00001.1, FANhyb_rscf00000318.1.g00009.1, FANhyb_icon18951161_s.1.g00001.1, FANhyb_rscf00000095.1.g00014.1, FANhyb_icon00055807_a.1.g00001.1,
FANhyb_icon19230559_o.1.g00001.1, FANhyb_rscf00000063.1.g00012.1, FANhyb_icon00013319_a.1.g00001.1, FANhyb_rscf00000006.1.g00016.1, FANhyb_icon17156199_s.1.g00001.1, FANhyb_rscf00000006.1.g00015.1, FANhyb_rscf00000222.1.g00013.1, FANhyb_rscf00001432.1.g00001.1, FANhyb_icon16211265_r.1.g00001.1, FANhyb_icon00025182_a.1.g00001.1, FANhyb_rscf00000266.1.g00010.1, FANhyb_icon00039969_a.1.g00001.1, FANhyb_icon00000844_a.1.g00001.1, FANhyb_icon17900603_s.1.g00001.1, FANhyb_rscf00005400.1.g00001.1, FANhyb_rscf00000016.1.g00013.1, FANhyb_icon16235925_s.1.g00001.1, FANhyb_icon00027551_a.1.g00001.1, FANhyb_icon17060110_r.1.g00001.1, FANhyb_rscf00000021.1.g00012.1, FANhyb_icon14640459_r.1.g00002.1, FANhyb_icon14515899_r.1.g00001.1, FANhyb_icon15510550_o.1.g00001.1, FANhyb_icon19351139_o.1.g00001.1, FANhyb_icon18878081_s.1.g00001.1,
FANhyb_rscf00000318.1.g00003.1, FANhyb_icon00028225_a.1.g00001.1, FANhyb_rscf00002271.1.g00002.1, FANhyb_icon20190673_s.1.g00001.1, FANhyb_rscf00000109.1.g00011.1, FANhyb_rscf00000650.1.g00001.1, FANhyb_icon00001373_a.1.g00001.1, FANhyb_icon17000936_o.1.g00001.1, FANhyb_icon00001160_a.1.g00001.1, FANhyb_icon00045648_a.1.g00001.1, FANhyb_icon00036905_a.1.g00001.1, FANhyb_icon00007086_a.1.g00001.1, FANhyb_icon00059852_a.1.g00001.1, FANhyb_icon00000542_a.1.g00001.1, FANhyb_rscf00000070.1.g00003.1, FANhyb_icon18522371_o.1.g00001.1, FANhyb_rscf00000117.1.g00012.1, FANhyb_icon19555781_s.1.g00001.1, FANhyb_icon20153713_s.1.g00001.1, FANhyb_rscf00000069.1.g00015.1, FANhyb_rscf00000670.1.g00004.1, FANhyb_icon18755699_s.1.g00001.1, FANhyb_icon00032142_a.1.g00001.1, FANhyb_icon16016901_o.1.g00001.1, FANhyb_rscf00001088.1.g00004.1,
FANhyb_rscf00000415.1.g00009.1, FANhyb_icon00015413_a.1.g00001.1, FANhyb_icon19335653_o.1.g00001.1, FANhyb_icon17450492_o.1.g00001.1, FANhyb_rscf00001003.1.g00003.1, FANhyb_icon00010567_a.1.g00001.1, FANhyb_icon00030990_a.1.g00001.1, FANhyb_icon15149025_s.1.g00001.1, FANhyb_icon16447467_r.1.g00001.1, FANhyb_rscf00000378.1.g00009.1, FANhyb_icon00036034_a.1.g00001.1, FANhyb_icon00016926_a.1.g00001.1, FANhyb_rscf00000062.1.g00005.1, FANhyb_icon19265775_s.1.g00001.1, FANhyb_rscf00001100.1.g00003.1, FANhyb_rscf00000124.1.g00011.1, FANhyb_rscf00000764.1.g00009.1, FANhyb_icon19572425_s.1.g00001.1, FANhyb_icon00015715_a.1.g00001.1, FANhyb_icon19969303_s.1.g00001.1, FANhyb_rscf00000142.1.g00019.1, FANhyb_rscf00000828.1.g00001.1, FANhyb_icon13509851_r.1.g00001.1, FANhyb_rscf00005981.1.g00001.1, FANhyb_icon16481071_o.1.g00001.1,
FANhyb_rscf00000117.1.g00015.1, FANhyb_rscf00000619.1.g00002.1, FANhyb_icon18687169_o.1.g00001.1, FANhyb_rscf00000607.1.g00005.1, FANhyb_rscf00006330.1.g00002.1, FANhyb_rscf00000452.1.g00009.1, FANhyb_icon16398609_s.1.g00001.1, FANhyb_icon19486531_s.1.g00001.1, FANhyb_icon16538339_o.1.g00001.1, FANhyb_rscf00000354.1.g00003.1, FANhyb_rscf00004444.1.g00001.1, FANhyb_icon00006163_a.1.g00001.1, FANhyb_rscf00000140.1.g00011.1, FANhyb_icon00016438_a.1.g00001.1, FANhyb_rscf00002684.1.g00001.1, FANhyb_icon00012965_a.1.g00001.1, FANhyb_rscf00001255.1.g00003.1, FANhyb_icon18592089_s.1.g00001.1, FANhyb_rscf00000864.1.g00001.1, FANhyb_rscf00000533.1.g00004.1, FANhyb_rscf00000256.1.g00002.1, FANhyb_icon00046596_a.1.g00001.1, FANhyb_rscf00004422.1.g00001.1, FANhyb_icon00001122_a.1.g00001.1, FANhyb_icon00010543_a.1.g00001.1,
FANhyb_icon17676477_s.1.g00001.1, FANhyb_icon18076351_o.1.g00001.1, FANhyb_icon17315216_s.1.g00001.1, FANhyb_icon19678033_s.1.g00001.1, FANhyb_iscf00084141_2_s.1.g00001.1, FANhyb_icon00030815_a.1.g00001.1, FANhyb_icon16954300_s.1.g00001.1, FANhyb_icon00030814_a.1.g00001.1, FANhyb_icon16432975_s.1.g00001.1, FANhyb_icon00017347_a.1.g00001.1, FANhyb_icon00014305_a.1.g00001.1, FANhyb_rscf00000015.1.g00018.1, FANhyb_icon15289983_o.1.g00001.1, FANhyb_icon00041043_a.1.g00001.1, FANhyb_rscf00006588.1.g00001.1, FANhyb_icon20027521_s.1.g00001.1, FANhyb_icon15478369_o.1.g00001.1, FANhyb_rscf00000024.1.g00021.1, FANhyb_icon00010018_a.1.g00001.1, FANhyb_rscf00002105.1.g00001.1, FANhyb_icon19019029_r.1.g00001.1, FANhyb_icon14769687_s.1.g00001.1, FANhyb_icon00000274_a.1.g00001.1, FANhyb_rscf00006233.1.g00001.1, FANhyb_rscf00000273.1.g00001.1,
FANhyb_rscf00006518.1.g00001.1, FANhyb_icon14473545_s.1.g00001.1, FANhyb_rscf00000381.1.g00005.1, FANhyb_icon19782207_s.1.g00001.1, FANhyb_icon00005155_a.1.g00001.1, FANhyb_rscf00002280.1.g00001.1, FANhyb_icon19660699_s.1.g00002.1, FANhyb_icon00034953_a.1.g00001.1, FANhyb_rscf00000499.1.g00007.1, FANhyb_rscf00001309.1.g00001.1, FANhyb_rscf00000128.1.g00001.1, FANhyb_rscf00000216.1.g00017.1, FANhyb_icon17158237_s.1.g00001.1, FANhyb_icon00006886_a.1.g00001.1, FANhyb_rscf00000645.1.g00005.1, FANhyb_icon00048886_a.1.g00001.1, FANhyb_icon20070007_s.1.g00001.1, FANhyb_icon16216285_o.1.g00001.1, FANhyb_icon00012203_a.1.g00001.1, FANhyb_rscf00000334.1.g00001.1, FANhyb_icon00002930_a.1.g00001.1, FANhyb_icon00059834_a.1.g00001.1, FANhyb_rscf00000038.1.g00001.1, FANhyb_rscf00004517.1.g00001.1, FANhyb_icon20077927_s.1.g00001.1,
FANhyb_icon18739561_s.1.g00001.1, FANhyb_icon00022745_a.1.g00001.1, FANhyb_rscf00000212.1.g00015.1, FANhyb_icon00061554_a.1.g00001.1, FANhyb_icon00044342_a.1.g00001.1, FANhyb_icon19554275_s.1.g00001.1, FANhyb_icon18608319_s.1.g00001.1, FANhyb_icon00000293_a.1.g00001.1, FANhyb_rscf00000004.1.g00021.1, FANhyb_icon15272415_o.1.g00001.1, FANhyb_rscf00000007.1.g00041.1, FANhyb_icon18046601_s.1.g00001.1, FANhyb_icon00043615_a.1.g00001.1, FANhyb_rscf00003034.1.g00001.1, FANhyb_icon00005086_a.1.g00001.1, FANhyb_icon00022015_a.1.g00001.1, FANhyb_icon00009307_a.1.g00001.1, FANhyb_rscf00001038.1.g00004.1, FANhyb_icon17032334_s.1.g00001.1, FANhyb_icon00036752_a.1.g00001.1, FANhyb_icon00010994_a.1.g00001.1, FANhyb_rscf00004310.1.g00001.1, FANhyb_icon15070359_s.1.g00001.1, FANhyb_icon00013571_a.1.g00001.1, FANhyb_rscf00000230.1.g00002.1,
FANhyb_icon18938833_s.1.g00001.1, FANhyb_rscf00000248.1.g00006.1, FANhyb_icon18254505_s.1.g00001.1, FANhyb_icon18652181_o.1.g00001.1, FANhyb_icon00016663_a.1.g00002.1, FANhyb_rscf00004204.1.g00001.1, FANhyb_icon00002048_a.1.g00001.1, FANhyb_icon14427107_r.1.g00001.1, FANhyb_icon18701317_s.1.g00001.1, FANhyb_icon14086369_r.1.g00001.1, FANhyb_icon00017805_a.1.g00001.1, FANhyb_icon15949092_s.1.g00001.1, FANhyb_icon00000042_a.1.g00002.1, FANhyb_icon18385291_s.1.g00001.1, FANhyb_icon14066109_r.1.g00001.1, FANhyb_rscf00000306.1.g00001.1, FANhyb_icon00014868_a.1.g00001.1, FANhyb_icon16741185_s.1.g00001.1, FANhyb_icon16773703_o.1.g00001.1, FANhyb_rscf00000505.1.g00004.1, FANhyb_rscf00000475.1.g00004.1, FANhyb_icon17122823_r.1.g00001.1, FANhyb_rscf00000165.1.g00010.1, FANhyb_icon00040446_a.1.g00001.1, FANhyb_icon00026114_a.1.g00001.1,
FANhyb_rscf00000008.1.g00051.1, FANhyb_icon00032098_a.1.g00001.1, FANhyb_icon00043376_a.1.g00001.1, FANhyb_icon00003764_a.1.g00001.1, FANhyb_rscf00005584.1.g00001.1, FANhyb_rscf00000291.1.g00002.1, FANhyb_icon00034860_a.1.g00001.1, FANhyb_rscf00000469.1.g00002.1, FANhyb_icon00009185_a.1.g00001.1, FANhyb_rscf00000135.1.g00008.1, FANhyb_icon18651461_s.1.g00001.1, FANhyb_icon14582685_s.1.g00001.1, FANhyb_rscf00000104.1.g00004.1, FANhyb_icon16987812_r.1.g00001.1, FANhyb_icon16918366_o.1.g00001.1, FANhyb_icon00001875_a.1.g00001.1, FANhyb_icon00013831_a.1.g00001.1, FANhyb_icon14122303_r.1.g00001.1, FANhyb_rscf00000280.1.g00003.1, FANhyb_icon00059861_a.1.g00001.1, FANhyb_rscf00001168.1.g00002.1, FANhyb_icon00037989_a.1.g00001.1, FANhyb_icon00044344_a.1.g00001.1, FANhyb_icon00034386_a.1.g00001.1, FANhyb_icon18179649_s.1.g00001.1,
FANhyb_rscf00000590.1.g00003.1, FANhyb_icon16490885_o.1.g00001.1, FANhyb_rscf00004225.1.g00001.1, FANhyb_icon00035230_a.1.g00001.1, FANhyb_icon18319439_o.1.g00001.1, FANhyb_rscf00001482.1.g00004.1, FANhyb_icon00027858_a.1.g00001.1, FANhyb_icon14312305_s.1.g00001.1, FANhyb_rscf00000157.1.g00009.1, FANhyb_rscf00001626.1.g00006.1, FANhyb_rscf00003406.1.g00001.1, FANhyb_rscf00004944.1.g00001.1, FANhyb_icon00016142_a.1.g00001.1, FANhyb_rscf00000655.1.g00001.1, FANhyb_icon20534208_s.1.g00001.1, FANhyb_rscf00000137.1.g00008.1, FANhyb_icon20348157_s.1.g00001.1, FANhyb_rscf00000264.1.g00007.1, FANhyb_icon00003513_a.1.g00001.1, FANhyb_icon00001807_a.1.g00001.1, FANhyb_rscf00000246.1.g00006.1, FANhyb_icon00024211_a.1.g00001.1, FANhyb_rscf00000025.1.g00001.1, FANhyb_icon17697755_o.1.g00001.1, FANhyb_icon20007557_s.1.g00001.1,
FANhyb_rscf00000307.1.g00011.1, FANhyb_icon18143619_s.1.g00001.1, FANhyb_icon15846022_s.1.g00001.1, FANhyb_rscf00004146.1.g00001.1, FANhyb_icon00028240_a.1.g00001.1, FANhyb_icon17763789_o.1.g00002.1, FANhyb_icon19987423_s.1.g00001.1, FANhyb_rscf00000815.1.g00003.1, FANhyb_icon00015447_a.1.g00001.1, FANhyb_rscf00000010.1.g00040.1, FANhyb_icon18508075_o.1.g00001.1, FANhyb_iscf00368666_1_s.1.g00001.1, FANhyb_rscf00001569.1.g00002.1, FANhyb_rscf00000068.1.g00007.1, FANhyb_rscf00004520.1.g00001.1, FANhyb_icon00020485_a.1.g00001.1, FANhyb_icon00004613_a.1.g00001.1, FANhyb_icon00014621_a.1.g00001.1, FANhyb_icon00042861_a.1.g00001.1, FANhyb_icon17729451_o.1.g00001.1, FANhyb_rscf00000813.1.g00003.1, FANhyb_rscf00000031.1.g00012.1, FANhyb_icon00041697_a.1.g00001.1, FANhyb_icon00056394_a.1.g00001.1, FANhyb_rscf00000095.1.g00015.1,
FANhyb_icon15376073_s.1.g00001.1, FANhyb_rscf00000742.1.g00001.1, FANhyb_icon15256235_o.1.g00001.1, FANhyb_icon14302313_r.1.g00001.1, FANhyb_icon17907559_s.1.g00001.1, FANhyb_icon17922533_o.1.g00001.1, FANhyb_icon19269219_o.1.g00001.1, FANhyb_icon00008183_a.1.g00001.1, FANhyb_icon18160697_o.1.g00001.1, FANhyb_rscf00000102.1.g00019.1, FANhyb_icon19174355_s.1.g00001.1, FANhyb_icon00016739_a.1.g00001.1, FANhyb_icon18297255_r.1.g00001.1, FANhyb_rscf00007104.1.g00001.1, FANhyb_rscf00000027.1.g00002.1, FANhyb_icon16389069_o.1.g00001.1, FANhyb_icon00001885_a.1.g00001.1, FANhyb_icon00028316_a.1.g00001.1, FANhyb_iscf00086371_s.1.g00001.1, FANhyb_icon16663269_r.1.g00001.1, FANhyb_rscf00004051.1.g00001.1, FANhyb_icon15750590_s.1.g00001.1, FANhyb_icon19333357_s.1.g00001.1, FANhyb_icon20261795_s.1.g00001.1, FANhyb_icon16905064_r.1.g00001.1,
FANhyb_icon00015318_a.1.g00001.1, FANhyb_rscf00000859.1.g00002.1, FANhyb_rscf00004666.1.g00001.1, FANhyb_icon15755892_s.1.g00001.1, FANhyb_rscf00002502.1.g00002.1, FANhyb_rscf00000096.1.g00008.1, FANhyb_icon15882774_o.1.g00001.1, FANhyb_icon16464709_s.1.g00001.1, FANhyb_icon00037745_a.1.g00001.1, FANhyb_icon00045577_a.1.g00001.1, FANhyb_icon00050974_a.1.g00001.1, FANhyb_icon20095649_s.1.g00001.1, FANhyb_icon19890867_s.1.g00001.1, FANhyb_icon17032146_o.1.g00001.1, FANhyb_icon00001188_a.1.g00001.1, FANhyb_iscf00069991_s.1.g00001.1, FANhyb_icon18646427_s.1.g00001.1, FANhyb_icon19875949_s.1.g00001.1, FANhyb_icon19231849_r.1.g00001.1, FANhyb_icon19312373_o.1.g00001.1, FANhyb_rscf00000153.1.g00004.1, FANhyb_rscf00000198.1.g00002.1, FANhyb_icon00002118_a.1.g00001.1, FANhyb_icon16359101_s.1.g00001.1, FANhyb_rscf00000088.1.g00012.1,
FANhyb_icon00030795_a.1.g00001.1, FANhyb_rscf00000155.1.g00010.1, FANhyb_rscf00005947.1.g00001.1, FANhyb_rscf00000683.1.g00004.1, FANhyb_icon00000277_a.1.g00001.1, FANhyb_rscf00006260.1.g00001.1, FANhyb_icon16888940_s.1.g00001.1, FANhyb_rscf00001187.1.g00006.1, FANhyb_icon00039539_a.1.g00001.1, FANhyb_rscf00000244.1.g00011.1, FANhyb_icon20227097_s.1.g00001.1, FANhyb_icon00046810_a.1.g00001.1, FANhyb_icon19359813_s.1.g00001.1, FANhyb_icon16156655_o.1.g00001.1, FANhyb_icon14230687_s.1.g00001.1, FANhyb_rscf00000112.1.g00018.1, FANhyb_rscf00000044.1.g00026.1, FANhyb_rscf00000793.1.g00007.1, FANhyb_rscf00000152.1.g00005.1, FANhyb_icon00012327_a.1.g00001.1, FANhyb_icon18422123_o.1.g00001.1, FANhyb_rscf00000777.1.g00005.1, FANhyb_rscf00000904.1.g00003.1, FANhyb_icon00023206_a.1.g00001.1, FANhyb_rscf00001666.1.g00002.1,
FANhyb_icon00019940_a.1.g00001.1, FANhyb_rscf00002111.1.g00001.1, FANhyb_icon00050088_a.1.g00001.1, FANhyb_icon19511043_s.1.g00001.1, FANhyb_rscf00000409.1.g00003.1, FANhyb_icon18262821_s.1.g00001.1, FANhyb_icon17766475_o.1.g00001.1, FANhyb_icon00047022_a.1.g00001.1, FANhyb_icon19961065_s.1.g00001.1, FANhyb_icon00035034_a.1.g00001.1, FANhyb_rscf00000843.1.g00002.1, FANhyb_icon19778603_s.1.g00001.1, FANhyb_icon20614966_s.1.g00001.1, FANhyb_icon00022135_a.1.g00001.1, FANhyb_icon19750895_s.1.g00001.1, FANhyb_icon00013041_a.1.g00001.1, FANhyb_icon20251393_s.1.g00001.1, FANhyb_icon00022784_a.1.g00001.1, FANhyb_icon00003562_a.1.g00001.1, FANhyb_icon13438021_s.1.g00001.1, FANhyb_rscf00007054.1.g00001.1, FANhyb_iscf00086858_2_s.1.g00001.1, FANhyb_rscf00000323.1.g00015.1, FANhyb_rscf00000188.1.g00007.1, FANhyb_icon00008268_a.1.g00001.1,
FANhyb_icon18351787_o.1.g00001.1, FANhyb_rscf00000371.1.g00004.1, FANhyb_rscf00001723.1.g00002.1, FANhyb_icon19068979_r.1.g00001.1, FANhyb_icon00065555_a.1.g00002.1, FANhyb_rscf00000782.1.g00006.1, FANhyb_icon13342275_r.1.g00001.1, FANhyb_icon18980991_s.1.g00001.1, FANhyb_icon00029401_a.1.g00001.1, FANhyb_icon00026536_a.1.g00001.1, FANhyb_icon00034303_a.1.g00001.1, FANhyb_icon00010571_a.1.g00001.1, FANhyb_rscf00000948.1.g00003.1, FANhyb_rscf00006284.1.g00001.1, FANhyb_icon00014254_a.1.g00001.1, FANhyb_rscf00000162.1.g00004.1, FANhyb_rscf00000566.1.g00008.1, FANhyb_rscf00003116.1.g00001.1, FANhyb_icon15585146_o.1.g00001.1, FANhyb_icon16042195_o.1.g00001.1, FANhyb_icon18659031_o.1.g00001.1, FANhyb_icon00033254_a.1.g00001.1, FANhyb_icon18894251_s.1.g00001.1, FANhyb_icon19932047_s.1.g00001.1, FANhyb_icon19774319_s.1.g00001.1,
FANhyb_icon16187177_r.1.g00001.1, FANhyb_rscf00005714.1.g00001.1, FANhyb_icon00053861_a.1.g00001.1, FANhyb_icon16922266_s.1.g00001.1, FANhyb_icon16886156_s.1.g00001.1, FANhyb_icon00042444_a.1.g00001.1, FANhyb_icon00010348_a.1.g00001.1, FANhyb_icon15344337_o.1.g00002.1, FANhyb_rscf00000843.1.g00007.1, FANhyb_icon18122189_s.1.g00001.1, FANhyb_icon14553281_s.1.g00001.1, FANhyb_icon14016943_r.1.g00001.1, FANhyb_rscf00000409.1.g00007.1, FANhyb_icon00032901_a.1.g00001.1, FANhyb_icon00057595_a.1.g00001.1, FANhyb_icon19822021_s.1.g00001.1, FANhyb_icon00020861_a.1.g00001.1, FANhyb_icon00019812_a.1.g00001.1, FANhyb_rscf00000013.1.g00015.1, FANhyb_icon00040667_a.1.g00001.1, FANhyb_icon00024541_a.1.g00001.1, FANhyb_icon20679656_s.1.g00001.1, FANhyb_rscf00000981.1.g00002.1, FANhyb_icon14885877_s.1.g00001.1, FANhyb_icon00040709_a.1.g00001.1,
FANhyb_rscf00000016.1.g00022.1, FANhyb_rscf00001070.1.g00001.1, FANhyb_rscf00000350.1.g00007.1, FANhyb_icon16427577_o.1.g00001.1, FANhyb_icon15821486_s.1.g00001.1, FANhyb_icon00006307_a.1.g00001.1, FANhyb_icon15410183_s.1.g00001.1, FANhyb_rscf00000904.1.g00004.1, FANhyb_icon00044167_a.1.g00001.1, FANhyb_icon00020203_a.1.g00001.1, FANhyb_rscf00000335.1.g00011.1, FANhyb_icon14490457_s.1.g00001.1, FANhyb_icon00000857_a.1.g00001.1, FANhyb_icon16055795_s.1.g00001.1, FANhyb_icon00002977_a.1.g00001.1, FANhyb_rscf00000055.1.g00015.1, FANhyb_icon20089955_s.1.g00001.1, FANhyb_icon00004171_a.1.g00001.1, FANhyb_rscf00000329.1.g00018.1, FANhyb_icon00038266_a.1.g00001.1, FANhyb_rscf00000620.1.g00001.1, FANhyb_icon16857768_o.1.g00001.1, FANhyb_icon15812544_o.1.g00002.1, FANhyb_rscf00000027.1.g00037.1, FANhyb_rscf00001985.1.g00001.1,
FANhyb_icon19059533_s.1.g00001.1, FANhyb_rscf00004059.1.g00001.1, FANhyb_icon19897093_s.1.g00001.1, FANhyb_rscf00001966.1.g00002.1, FANhyb_icon00016144_a.1.g00001.1, FANhyb_icon00042941_a.1.g00001.1, FANhyb_icon17452622_r.1.g00001.1, FANhyb_icon20011687_s.1.g00001.1, FANhyb_icon00055479_a.1.g00001.1, FANhyb_icon00012102_a.1.g00001.1, FANhyb_rscf00000598.1.g00004.1, FANhyb_icon00010469_a.1.g00001.1, FANhyb_icon00031986_a.1.g00001.1, FANhyb_icon00006898_a.1.g00002.1, FANhyb_icon15797180_o.1.g00001.1, FANhyb_rscf00000224.1.g00013.1, FANhyb_rscf00000887.1.g00004.1, FANhyb_icon15910290_r.1.g00001.1, FANhyb_rscf00000835.1.g00005.1, FANhyb_icon16736261_o.1.g00001.1, FANhyb_rscf00000174.1.g00010.1, FANhyb_icon00016892_a.1.g00001.1, FANhyb_icon19205715_s.1.g00001.1, FANhyb_icon13417369_s.1.g00001.1, FANhyb_iscf00369698_s.1.g00001.1,
FANhyb_icon18592457_s.1.g00001.1, FANhyb_icon00008860_a.1.g00001.1, FANhyb_rscf00000648.1.g00001.1, FANhyb_rscf00001846.1.g00002.1, FANhyb_rscf00002010.1.g00002.1, FANhyb_icon00037439_a.1.g00001.1, FANhyb_rscf00001154.1.g00001.1, FANhyb_icon15879778_o.1.g00001.1, FANhyb_rscf00005959.1.g00001.1, FANhyb_icon00048278_a.1.g00001.1, FANhyb_rscf00001103.1.g00001.1, FANhyb_icon18705567_o.1.g00001.1, FANhyb_icon20138697_s.1.g00001.1, FANhyb_icon00001538_a.1.g00001.1, FANhyb_rscf00001165.1.g00002.1, FANhyb_rscf00001336.1.g00002.1, FANhyb_rscf00006753.1.g00001.1, FANhyb_icon00004621_a.1.g00001.1, FANhyb_icon16277591_s.1.g00001.1, FANhyb_icon17941757_o.1.g00001.1, FANhyb_rscf00005480.1.g00001.1, FANhyb_icon18375851_s.1.g00001.1, FANhyb_rscf00001827.1.g00002.1, FANhyb_icon00036936_a.1.g00001.1, FANhyb_icon19055701_o.1.g00001.1,
FANhyb_icon00045014_a.1.g00001.1, FANhyb_rscf00001316.1.g00001.1, FANhyb_icon19431935_s.1.g00001.1, FANhyb_icon00052593_a.1.g00001.1, FANhyb_icon00045666_a.1.g00001.1, FANhyb_icon16342305_r.1.g00001.1, FANhyb_icon18695523_r.1.g00001.1, FANhyb_icon20011689_s.1.g00001.1, FANhyb_icon00025249_a.1.g00001.1, FANhyb_icon00013480_a.1.g00001.1, FANhyb_icon19212425_s.1.g00001.1, FANhyb_icon00053040_a.1.g00001.1, FANhyb_icon00010208_a.1.g00001.1, FANhyb_icon00066139_a.1.g00001.1, FANhyb_icon00004126_a.1.g00001.1, FANhyb_icon00019589_a.1.g00001.1, FANhyb_icon19161159_o.1.g00001.1, FANhyb_rscf00000742.1.g00007.1, FANhyb_icon00016709_a.1.g00001.1, FANhyb_icon00001725_a.1.g00001.1, FANhyb_rscf00006786.1.g00002.1, FANhyb_rscf00000368.1.g00004.1, FANhyb_icon16332883_s.1.g00001.1, FANhyb_icon16377603_r.1.g00001.1, FANhyb_icon00062315_a.1.g00002.1
